Organism: Davidia involucrata
Source: MapMan bin assignment (PLAZA 5.0)

Genes assigned to this bin (7):
Dinv13744, Dinv20972, Dinv21033, Dinv34410, Dinv35878, Dinv36602, Dinv41574

MapMan bin: Vesicle trafficking > post-Golgi trafficking > target membrane fusion > membrane fusion complexes > Qa-type SNARE components > SYP3-group component
Identifier: 22.3.5.1.1.3
Parent bin: Vesicle trafficking > post-Golgi trafficking > target membrane fusion > membrane fusion complexes > Qa-type SNARE components
